EMBL GEMs Methylocystis rosea SV97: Nitrogen metabolism
Organism: Methylocystis rosea SV97
8 reactions and 13 genes.
The model file names no subsystems; reactions are grouped by the subsystem or pathway that their identifiers have in BiGG, VMH, KEGG or MetaCyc, so a group may be only a fragment of its pathway.

reaction | equation | compartment | EC | gene rule | PMID
GLYCL_2: GLYCL 2 | CO2 + 5,10-Methylenetetrahydrofolate + NADH + Ammonium → Glycine + NAD+ + 5,6,7,8-Tetrahydrofolate | cytosol | 2.1.2.10 | WP_018406533.1 | -
H2CO3D: Carboxylic acid dissociation | CO2 + H2O ⇌ Carbonic acid | cytosol | - | WP_018409589.1 or WP_026222858.1 | -
N2OR: Nitrous oxide reductase (nadh) | H+ + Nitrous oxide + NADH → H2O + NAD+ + Nitrogen | cytosol | 1.7.99.6 | WP_018408528.1 | -
NIT1b: Nitrogenase | 16 ATP + 16 H2O + 4 Ferredoxin (reduced form 4:2) + Nitrogen → 16 ADP + 6 H+ + H2 + 2 Ammonium + 16 Phosphate + 4 Ferredoxin (oxidized form 4:2) | cytosol | - | WP_018406749.1 and WP_018406756.1 and WP_018406757.1 and WP_018406759.1 and WP_018406761.1 and WP_026222703.1 and WP_026222705.1 | -
NAR_syn: Ferredoxin-nitrate reductase | 2 H+ + Nitrate + 2 Reduced ferredoxin → H2O + Nitrite + 2 Oxidized ferredoxin | cytosol | 1.7.7.2 | WP_018406193.1 | -
NOR_syn: Ferredoxin-Nitrite Reductase | 8 H+ + Nitrite + 6 Reduced ferredoxin → 2 H2O + Ammonium + 6 Oxidized ferredoxin | cytosol | 1.7.7.1 | WP_018406195.1 | -
NO3R1bpp: Nitrate reductase (Ubiquinol-8) | Ubiquinol-8 [cytosol] + Nitrate [periplasm] → Ubiquinone-8 [cytosol] + H2O [periplasm] + Nitrite [periplasm] | several | - | - | -
NO3R3pp: Nitrate reductase (Cytochrome c) periplasmic | 4 H+ [cytosol] + Nitrate [cytosol] + 2 Ferrocytochrome C [cytosol] → H2O [cytosol] + Nitrite [cytosol] + 2 H+ [periplasm] + 2 Ferricytochrome c [cytosol] | several | - | - | -